# C5-Branched dibasic acid metabolism - Denitratisoma sp. DHT3
KEGG pathway deni00660
Organism: Denitratisoma sp. DHT3 (Prokaryotes > Bacteria > Betaproteobacteria > Denitratisoma)
The steps and any description are KEGG's general ones. This genome's genes are matched to them by orthology.
Only part of this genome's gene assignments is listed here.
Class: Metabolism > Carbohydrate metabolism

Isoleucine biosynthesis, pyruvate => 2-oxobutanoate (module M00535, partly present):
(1) Pyruvate => (R)-2-Methylmalate. Reaction R07399.
(2) (R)-2-Methylmalate <=> 2-Methylmaleate. (R)-2-Methylmalate <=> 2-Methylmaleate + H2O (R03896, EC 4.2.1.35). Catalysed by 3-isopropylmalate/(R)-2-methylmalate dehydratase large subunit: leuC (B9N43_07625); 3-isopropylmalate/(R)-2-methylmalate dehydratase small subunit: leuD (B9N43_07615).
(3) 2-Methylmaleate <=> D-erythro-3-Methylmalate. 2-Methylmaleate + H2O <=> D-erythro-3-Methylmalate (R03898, EC 4.2.1.35). Catalysed by 3-isopropylmalate/(R)-2-methylmalate dehydratase large subunit: leuC; 3-isopropylmalate/(R)-2-methylmalate dehydratase small subunit: leuD.
(4) D-erythro-3-Methylmalate <=> 2-Oxobutanoate. 2-Oxobutanoate + CO2 + NADH + H+ <=> D-erythro-3-Methylmalate + NAD+ (R00994, EC 1.1.1.85). Catalysed by 3-isopropylmalate dehydrogenase: leuB (B9N43_07610).

Further reactions:
Pyruvate => (S)-2-Acetolactate. (S)-2-Acetolactate + CO2 <=> 2 Pyruvate (R00226, EC 2.2.1.6). Catalysed by acetolactate synthase I/II/III large subunit: ilvB (B9N43_01785).
Itaconate <=> Itaconyl-CoA. ATP + Itaconate + CoA <=> ADP + Orthophosphate + Itaconyl-CoA (R02404, EC 6.2.1.5). Catalysed by succinyl-CoA synthetase alpha subunit: B9N43_01540.
